Tyrosine, Tryptophan, and Phenylalanine Metabolism in Moraxella boevrei DSM 14165
Subsystem of EMBL GEMs Moraxella boevrei DSM 14165, a genome-scale metabolic model of Moraxella boevrei DSM 14165. It holds 19 reactions and 18 genes.
The model file names no subsystems; reactions are grouped by the subsystem or pathway that their identifiers have in BiGG, VMH, KEGG or MetaCyc, so a group may be only a fragment of its pathway.

reaction | equation | compartment | EC | gene rule | PMID
DDPA: 3-deoxy-D-arabino-heptulosonate 7-phosphate synthetase | D-Erythrose 4-phosphate + H2O + Phosphoenolpyruvate -> 2-Dehydro-3-deoxy-D-arabino-heptonate 7-phosphate + Phosphate | cytosol | 2.5.1.54 | WP_019518687.1 | -
DHQS: 3-dehydroquinate synthase | 2-Dehydro-3-deoxy-D-arabino-heptonate 7-phosphate -> 3-Dehydroquinate + Phosphate | cytosol | 4.2.3.4 | WP_019519170.1 | -
DHQTi: 3-dehydroquinate dehydratase, irreversible | 3-Dehydroquinate -> 3-Dehydroshikimate + H2O | cytosol | 4.2.1.10 | WP_019518667.1 | -
SHK3Dr: Shikimate dehydrogenase | 3-Dehydroshikimate + H+ + NADPH <-> NADP+ + Shikimate | cytosol | 1.1.1.282 | WP_019519229.1 | -
SHKK: Shikimate kinase | ATP + Shikimate -> ADP + H+ + Shikimate 5-phosphate | cytosol | 2.7.1.71 | WP_019519171.1 | -
PSCVT: 3-phosphoshikimate 1-carboxyvinyltransferase | Phosphoenolpyruvate + Shikimate 5-phosphate <-> 5-O-(1-Carboxyvinyl)-3-phosphoshikimate + Phosphate | cytosol | 2.5.1.19 | WP_019518960.1 | -
CHORS: Chorismate synthase | 5-O-(1-Carboxyvinyl)-3-phosphoshikimate -> Chorismate + Phosphate | cytosol | 4.2.3.5 | WP_019519630.1 | -
ANS: Anthranilate synthase | Chorismate + L-Glutamine -> Anthranilate + L-Glutamate + H+ + Pyruvate | cytosol | 4.1.3.27 | WP_019519036.1 or WP_019519038.1 or (WP_019518912.1 and WP_019519038.1) or (WP_019519036.1 and WP_019519038.1) | -
ANPRT: Anthranilate phosphoribosyltransferase | Anthranilate + 5-Phospho-alpha-D-ribose 1-diphosphate -> Diphosphate + N-(5-Phospho-D-ribosyl)anthranilate | cytosol | 2.4.2.18 | WP_019518911.1 or WP_019519036.1 or WP_019519038.1 | -
PRAIi: Phosphoribosylanthranilate isomerase (irreversible) | N-(5-Phospho-D-ribosyl)anthranilate -> 1-(2-Carboxyphenylamino)-1-deoxy-D-ribulose 5-phosphate | cytosol | 5.3.1.24 | WP_019520376.1 | -
IGPS: Indole-3-glycerol-phosphate synthase | 1-(2-Carboxyphenylamino)-1-deoxy-D-ribulose 5-phosphate + H+ -> C'-(3-Indolyl)-glycerol 3-phosphate + CO2 + H2O | cytosol | 4.1.1.48 | WP_019518910.1 | -
TRPS1: Tryptophan synthase (indoleglycerol phosphate) | C'-(3-Indolyl)-glycerol 3-phosphate + L-Serine -> Glyceraldehyde 3-phosphate + H2O + L-Tryptophan | cytosol | 4.2.1.20 | WP_019520368.1 and WP_019520370.1 | -
TRPS3: Tryptophan synthase (indoleglycerol phosphate) | C'-(3-Indolyl)-glycerol 3-phosphate -> Glyceraldehyde 3-phosphate + Indole | cytosol | 4.2.1.20 | WP_019520368.1 | -
TRPS2: Tryptophan synthase (indole) | Indole + L-Serine -> H2O + L-Tryptophan | cytosol | 4.2.1.20 | WP_019520370.1 | -
PHETA1: Phenylalanine transaminase | 2-Oxoglutarate + L-Phenylalanine <-> L-Glutamate + Phenylpyruvate | cytosol | 2.6.1.9 | WP_019518516.1 or WP_019520514.1 | -
TYRTA: Tyrosine transaminase | 2-Oxoglutarate + L-Tyrosine <-> 3-(4-Hydroxyphenyl)pyruvate + L-Glutamate | cytosol | 2.6.1.1, 2.6.1.5, 2.6.1.57 | WP_019518516.1 | -
CHORM: Chorismate mutase | Chorismate -> Prephenate | cytosol | 5.4.99.5 | WP_019518954.1 | -
PPND: Prephenate dehydrogenase | NAD+ + Prephenate -> 3-(4-Hydroxyphenyl)pyruvate + CO2 + NADH | cytosol | 1.3.1.12 | WP_019518960.1 | -
PPNDH: Prephenate dehydratase | H+ + Prephenate -> CO2 + H2O + Phenylpyruvate | cytosol | 4.2.1.91 | WP_019518954.1 | -